AGORA2 Comamonas aquatica NBRC 14918: Arginine and proline metabolism
Organism: Comamonas aquatica NBRC 14918
20 reactions and 31 genes.

reaction | equation | compartment | EC | gene rule | PMID
5-deoxyadenosine nuclosidase | 5-Deoxyadenosine + H2O => 5-deoxyribose + Adenine | cytosol | - | - | -
Trans-aconitate methyltransferase | trans-Aconitate + S-Adenosyl-L-methionine => E-3-carboxy-2-pentenedioate 6-methyl ester + S-Adenosyl-L-homocysteine | cytosol | 2.1.1.144 | CA2_RS02705 | -
acetylornithine transaminase | N(2)-acetyl-L-ornithine + 2-Oxoglutarate <=> 2-acetamido-5-oxopentanoate + L-glutamate | cytosol | 2.6.1.11 | CA2_RS06325 | -
glutamate 5-kinase | ATP + L-glutamate => ADP + L-Glutamate 5-phosphate | cytosol | 2.7.2.11 | CA2_RS11410 | -
Glutamate-5-semialdehyde dehydrogenase, reversible | L-Glutamate 5-phosphate + H+ + NADPH <=> L-Glutamate 5-semialdehyde + NADP+ + phosphate | cytosol | 1.2.1.41 | CA2_RS09425 | -
ornithine transacetylase | N(2)-acetyl-L-ornithine + L-glutamate <=> N-acetyl-L-glutamate(2-) + Ornithine | cytosol | 2.3.1.35 | CA2_RS16310 | -
acetylglutamate kinase | N-acetyl-L-glutamate(2-) + ATP => N-acetyl-L-gamma-glutamyl phosphate(3-) + ADP | cytosol | 2.7.2.8 | CA2_RS13145 | -
ornithine cyclodeaminase | Ornithine => Ammonium + L-proline | cytosol | 4.3.1.12 | CA2_RS10725 or CA2_RS08760 | -
L-ProlineNADP+ 5-oxidoreductase | NADP+ + L-proline <=> 1-Pyrroline-5-carboxylate + 2 H+ + NADPH | cytosol | 1.5.1.2 | CA2_RS12225 | -
L-Proline,2-oxoglutarate:oxygen oxidoreductase (4-hydroxylating) | 2-Oxoglutarate + O2 + L-proline => trans-4-hydroxy-L-proline + CO2 + Succinate | cytosol | 1.14.11.2 | CA2_RS00490 | -
Proline dehydrogenase (trans-4-Hydroxy-L-proline) | trans-4-hydroxy-L-proline + FAD <=> L-1-Pyrroline-3-hydroxy-5-carboxylate + FADH2 + H+ | cytosol | 1.5.99.8 | CA2_RS04250 | -
L-ProlineNAD+ 5-Oxidoreductase | NAD+ + L-proline => 1-Pyrroline-5-carboxylate + 2 H+ + NADH | cytosol | 1.5.1.2, 1.5.99.8 | CA2_RS12225 | -
Proline Dehydrogenase | FAD + L-proline => 1-Pyrroline-5-carboxylate + FADH2 + H+ | cytosol | 1.5.-.-, 1.5.99.8 | CA2_RS04250 | -
Adenosylmethionine Decarboxylase | S-Adenosyl-L-methionine + H+ => S-Adenosylmethioninamine + CO2 | cytosol | 4.1.1.50 | CA2_RS12345 | -
allophanate hydrolase | Allophanate + H2O + 3 H+ => 2 CO2 + 2 Ammonium | cytosol | 3.5.1.54 | CA2_RS02130 or (CA2_RS04770 and CA2_RS04770) | -
arginine decarboxylase | L-arginine + H+ => agmatinium(2+) + CO2 | cytosol | 4.1.1.19 | CA2_RS13575 | -
L-Erythro-4-Hydroxyglutamate:2-Oxoglutarate Aminotransferase | 2-Oxoglutarate + erythro-4-hydroxy-L-glutamate(1-) => 4-hydroxy-2-oxoglutarate(2-) + L-glutamate | cytosol | 2.6.1.1 | CA2_RS04700 or CA2_RS00145 or CA2_RS06715 or CA2_RS00925 or CA2_RS02620 or CA2_RS07745 or CA2_RS12850 | -
2-dehydro-3-deoxy-phosphogluconate aldolase | 4-hydroxy-2-oxoglutarate(2-) <=> glyoxylate + Pyruvate | cytosol | 4.1.2.14 | CA2_RS03930 and CA2_RS03930 | -
methylthioadenosine nucleosidase | 5-Methylthioadenosine + H2O => 5-Methylthio-D-ribose + Adenine | cytosol | 3.2.2.16 | CA2_RS10365 and CA2_RS10365 | -
urease | H2O + 2 H+ + Urea => CO2 + 2 Ammonium | cytosol | 3.5.1.5 | (CA2_RS08165 and CA2_RS08155 and CA2_RS08170) or (CA2_RS08190 and CA2_RS08180 and CA2_RS08200 and CA2_RS08105) | -